A KEGG organism pathway
Organism: Miniopterus natalensis (Natal long-fingered bat) (Eukaryotes > Animals > Mammals > Chiroptera)
Genes are placed on KEGG's reference pathway by orthology. The organism may not use every step.

[Interactions and regulation (reference wiring, genes placed by orthology)]
- 3',5'-Cyclic AMP activates RAPGEF2 and PRKACA/PRKACB.
- RAPGEF2 activates HRAS group (HRAS, KRAS, NRAS, RRAS, RRAS2, MRAS).
- HRAS group activates BRAF, RAF1 and ARAF.
- HRAS group is linked to MAP3K1 (relation type not given).
- ARAF activates MAP2K1 and MAP2K2 by phosphorylation.
- MAP2K2 phosphorylates MAPK3/MAPK1.
- MAPK3/MAPK1 binds LAMTOR3.
- MAPK3/MAPK1 phosphorylates MAPT, STMN1, PLA2G4A group (PLA2G4A, PLA2G4D, PLA2G4F, PLA2G4E, JMJD7), MKNK2/MKNK1, RPS6KA3 group (RPS6KA3, RPS6KA2, RPS6KA6, RPS6KA1), ELK1, ELK4 and the complex of MYC + MAX.
- LAMTOR3 binds MAP2K1 and MAP2K2.
- MAP2K1 phosphorylates MAPK3/MAPK1.
- RPS6KA3 group phosphorylates ATF4.
- MKNK2/MKNK1 phosphorylates ATF4.
- RAF1 phosphorylates MAP2K1 and MAP2K2.
- BRAF phosphorylates MAP2K1 and MAP2K2.
- MAP3K1 phosphorylates CHUK/IKBKB/IKBKG, MAP2K4, MAP2K1 and MAP2K2.
- CHUK/IKBKB/IKBKG acts indirectly on NFKB1 group (NFKB1, NFKB2, RELA, RELB).
- MAP2K4 binds MAPK8IP3, CRK/CRKL, FLNA and ARRB2/ARRB1.
- MAP2K4 phosphorylates MAPK10/MAPK8/MAPK9.
- MAPK8IP3 binds MAP3K1.
- MAPK10/MAPK8/MAPK9 binds MAPK8IP3 and CRK/CRKL.
- MAPK10/MAPK8/MAPK9 phosphorylates JUN/FOS, ELK1 and TP53/107538830 [TP53].
- MAPK10/MAPK8/MAPK9 inhibits NFATC1 and NFATC3 by phosphorylation.
- PRKACA/PRKACB phosphorylates RAP1A/RAP1B.
- RAP1A/RAP1B activates BRAF.
- Diacylglycerol activates PRKCA/PRKCB/PRKCG and PRKACA/PRKACB.
- PRKCA/PRKCB/PRKCG phosphorylates HRAS group and RAF1.
- CACNA1A group (CACNA1A, CACNA1B, CACNA1C, CACNA1D, CACNA1E, CACNA1F, CACNA1G, CACNA1H, CACNA1I, CACNA1S, CACNA2D1, CACNA2D2, CACNA2D3, CACNA2D4, CACNB1, CACNB2, CACNB3, CACNB4, CACNG1, CACNG2, CACNG3, CACNG4, CACNG5, CACNG6, CACNG7) is linked to RASGRF1/RASGRF2 and RASGRP1 group (RASGRP1, RASGRP2, RASGRP3, RASGRP4) via Calcium cation.
- RASGRP1 group activates HRAS group.
- RASGRF1/RASGRF2 activates HRAS group.
- EGF group (EGF, EREG, AREG, FGF1, FGF2, FGF9, FGF8, FGF17, FGF18, FGF10, FGF5, FGF6, FGF16, FGF7, FGF22, FGF3, FGF20, FGF19, FGF21, FGF23, NGF, BDNF, NTF3, NTF4, IGF1, IGF2, PDGFA, PDGFB, PDGFC, PDGFD, CSF1, KITLG, FLT3LG, VEGFA, VEGFB, PGF, VEGFC, VEGFD, HGF, ANGPT1, ANGPT2, ANGPT4, EFNA2, EFNA5, EFNA1, EFNA4, EFNA3, GDNF, NRTN, PSPN) activates EGFR group (EGFR, ERBB2, ERBB3, ERBB4, FGFR1, FGFR2, FGFR3, FGFR4, NGFR, NTRK1, NTRK2, INSR, IGF1R, PDGFRA, PDGFRB, CSF1R, KIT, FLT3, FLT1, FLT4, KDR, MET, TEK, EPHA2, RET).
- GNA12/GNG14/GNG12 activates RASA2.
- RASA2 inhibits HRAS group.
- SOS2/SOS1 binds GRB2.
- SOS2/SOS1 activates HRAS group.
- GRB2 binds EGFR group.
- NF1 inhibits HRAS group.
- RASA1 inhibits HRAS group.
- PTPRR group (PTPRR, PTPN5, PTPN7, DUSP3) inhibits MAPK3/MAPK1 by dephosphorylation.
- DUSP1 group (DUSP1, DUSP16, DUSP2, DUSP8, DUSP4, DUSP5, DUSP7, DUSP6, DUSP9, DUSP10, 107534355 [DUSP2S]) inhibits MAPK3/MAPK1 by dephosphorylation.
- HSPA8/107539014 [HSPA1_6_8]/107538950 [HSPA1_6_8] inhibits MAPK10/MAPK8/MAPK9.
- PPP3CA group (PPP3CA, PPP3CB, PPP3CC, PPP3R1) dephosphorylates NFATC1 and NFATC3.
- The complex of SRF + ELK4 + ELK1 induces expression of FOS.
- SRF binds ELK1 and ELK4.
- RAC1 group (RAC1, CDC42, RAC2, RAC3, 107540891 [CDC42]) activates MAP3K1 and PAK1/PAK2.
- PAK1/PAK2 phosphorylates MAP3K2/MAP3K3.
- MAP4K4 phosphorylates MAP3K1.
- MAP4K3 phosphorylates MAP3K1.
- MAP3K9/MAP3K10/MAP3K21 phosphorylates MAP2K7.
- MAP2K7 binds MAPK8IP3.
- MAP2K7 phosphorylates MAPK10/MAPK8/MAPK9.
- MAP3K8 phosphorylates MAP3K14, CHUK/IKBKB/IKBKG, MAP2K1 and MAP2K2.
- MAP3K14 acts indirectly on NFKB1 group.
- MAP3K14 phosphorylates CHUK/IKBKB/IKBKG.
- PPM1A inhibits MAP2K3, MAP2K6, MAP2K7 and MAP2K4 by dephosphorylation.
- MAP2K6 phosphorylates MAPK13 group (MAPK13, MAPK14, MAPK12, MAPK11).
- MAPK13 group phosphorylates ATF2, ELK1, TP53/107538830 [TP53], ELK4, DDIT3, MAX, MEF2C, MAPKAPK5, MAPKAPK2/MAPKAPK3, RPS6KA5/RPS6KA4 and CDC25B.
- RPS6KA5/RPS6KA4 phosphorylates ATF4.
- MAPKAPK2/MAPKAPK3 phosphorylates HSPB1 and ATF4.
- MAPKAPK5 phosphorylates HSPB1.
- MAP2K3 phosphorylates MAPK13 group.
- MAPK8IP1/MAPK8IP2 binds MAPK10/MAPK8/MAPK9, MAP2K7, MAP3K11 and MAP4K1.
- MAP4K1 phosphorylates MAP3K11.
- MAP3K11 binds MAPK8IP3.
- MAP3K11 phosphorylates MAP2K7.
- DUSP16 group (DUSP16, DUSP2, DUSP8, DUSP4, DUSP5, DUSP7, DUSP9, DUSP10, 107534355 [DUSP2S]) inhibits MAPK10/MAPK8/MAPK9 and MAPK13 group by dephosphorylation.
- MECOM inhibits MAPK10/MAPK8/MAPK9.
- TNF activates TNFRSF1A.
- TNFRSF1A is linked to TRADD (relation type not given).
- TRADD activates TRAF2.
- TRADD indirectly activates CASP3.
- CASP3 activates STK4/STK3, PAK1/PAK2 and MAP3K1.
- TRAF2 activates MAP4K2, MAP3K5, MAP3K1 and TAB1.
- TAB1 activates MAP3K7.
- MAP3K7 phosphorylates MAP3K14, CHUK/IKBKB/IKBKG, MAP2K3, MAP2K6 and NLK.
- MAP3K5 phosphorylates MAP2K3 and MAP2K6.
- IL1A/IL1B activates IL1R1/IL1RAP.
- IL1R1/IL1RAP activates MYD88.
- MYD88 activates IRAK1/IRAK4.
- IRAK1/IRAK4 indirectly activates TRAF6.
- TRAF6 binds TAB1.
- FASLG activates FAS.
- FAS activates DAXX.
- DAXX activates MAP3K5.
- TGFB1/TGFB2/TGFB3 activates TGFBR2/TGFBR1.
- TGFBR2/TGFBR1 activates DAXX.
- Lipopolysaccharide activates CD14.
- CD14 acts indirectly on TAB1.
- MAP3K12/MAP3K13 phosphorylates MAP2K7.
- MAP3K20/107546566 [ZAK] phosphorylates MAP2K7.
- MAP3K6 phosphorylates MAP2K3 and MAP2K6.
- AKT1/AKT3/AKT2 inhibits MAP3K5 and MAP2K4 by phosphorylation.
- PTPRR group inhibits MAPK10/MAPK8/MAPK9 and MAPK13 group by dephosphorylation.
- GADD45B/GADD45A activates MAP3K4.
- MAP3K4 activates MAP2K3 and MAP2K6 by phosphorylation.
- TAB2 binds TRAF6.
- TAB2 activates MAP3K7.
- ECSIT binds TRAF6.
- TAOK3/TAOK1/TAOK2 activates MAP2K3 and MAP2K6 by phosphorylation.
- PPM1B inhibits MAP3K7 by dephosphorylation.
- PPP5C inhibits MAP3K5 by dephosphorylation.
- MAP2K5 phosphorylates MAPK7.
- MAPK7 phosphorylates NR4A1.

[Genes]
- CACNA1A (107541038): voltage-dependent P/Q-type calcium channel subunit alpha-1A [K04344]
- CACNA1B (107536136): voltage-dependent N-type calcium channel subunit alpha-1B [K04849]
- CACNA1C (107546425): voltage-dependent L-type calcium channel subunit alpha-1C isoform X1 [K04850]
- CACNA1D (107534931): voltage-dependent L-type calcium channel subunit alpha-1D isoform X1 [K04851]
- CACNA1E (107546251): voltage-dependent R-type calcium channel subunit alpha-1E [K04852]
- CACNA1F (107541372): LOW QUALITY PROTEIN: voltage-dependent L-type calcium channel subunit alpha-1F [K04853]
- CACNA1G (107529836): voltage-dependent T-type calcium channel subunit alpha-1G isoform X1 [K04854]
- CACNA1H (107533412): voltage-dependent T-type calcium channel subunit alpha-1H [K04855]
- CACNA1I (107531235): voltage-dependent T-type calcium channel subunit alpha-1I [K04856]
- CACNA1S (107536018): voltage-dependent L-type calcium channel subunit alpha-1S [K04857]
- CACNA2D1 (107527170): voltage-dependent calcium channel subunit alpha-2/delta-1 [K04858]
- CACNA2D2 (107540175): voltage-dependent calcium channel subunit alpha-2/delta-2 [K04859]
- CACNA2D3 (107530629): voltage-dependent calcium channel subunit alpha-2/delta-3 [K04860]
- CACNA2D4 (107546422): voltage-dependent calcium channel subunit alpha-2/delta-4 [K04861]
- CACNB1 (107529017): voltage-dependent L-type calcium channel subunit beta-1 [K04862]
- CACNB2 (107537293): voltage-dependent L-type calcium channel subunit beta-2 isoform X1 [K04863]
- CACNB3 (107528234): voltage-dependent L-type calcium channel subunit beta-3 isoform X1 [K04864]
- CACNB4 (107531651): voltage-dependent L-type calcium channel subunit beta-4 isoform X1 [K04865]
- CACNG1 (107531121): voltage-dependent calcium channel gamma-1 subunit [K04866]
- CACNG2 (107545336): voltage-dependent calcium channel gamma-2 subunit [K04867]
- CACNG3 (107544760): voltage-dependent calcium channel gamma-3 subunit [K04868]
- CACNG4 (107530945): voltage-dependent calcium channel gamma-4 subunit [K04869]
- CACNG5 (107538307): voltage-dependent calcium channel gamma-5 subunit [K04870]
- CACNG6 (107540425): voltage-dependent calcium channel gamma-6 subunit [K04871]
- CACNG7 (107540464): voltage-dependent calcium channel gamma-7 subunit [K04872]
- PRKACA (107544336): cAMP-dependent protein kinase catalytic subunit alpha [K04345; EC 2.7.11.11]
- PRKACB (107543188): cAMP-dependent protein kinase catalytic subunit beta isoform X1 [K04345; EC 2.7.11.11]
- PRKCA (107538300): protein kinase C alpha type [K02677; EC 2.7.11.13]
- PRKCB (107544745): protein kinase C beta type [K19662; EC 2.7.11.13]
- PRKCG (107540426): protein kinase C gamma type [K19663; EC 2.7.11.13]
- GNA12 (107541162): guanine nucleotide-binding protein subunit alpha-12 [K04346]
- GNG14 (107541527): guanine nucleotide-binding protein G(I)/G(S)/G(O) subunit gamma-7-like [K04347]
- GNG12 (107533406): guanine nucleotide-binding protein G(I)/G(S)/G(O) subunit gamma-12 [K04347]
- PPP3CA (107545505): serine/threonine-protein phosphatase 2B catalytic subunit alpha isoform isoform X1 [K04348; EC 3.1.3.16]
- PPP3CB (107545813): serine/threonine-protein phosphatase 2B catalytic subunit beta isoform isoform X1 [K04348; EC 3.1.3.16]
- PPP3CC (107536108): serine/threonine-protein phosphatase 2B catalytic subunit gamma isoform isoform X1 [K04348; EC 3.1.3.16]
- PPP3R1 (107545969): calcineurin subunit B type 1 [K06268]
- RASGRF1 (107541035): ras-specific guanine nucleotide-releasing factor 1 [K04349]
- RASGRF2 (107535084): LOW QUALITY PROTEIN: ras-specific guanine nucleotide-releasing factor 2 [K12326]
- RASGRP1 (107542952): RAS guanyl-releasing protein 1 [K04350]
- RASGRP2 (107542784): RAS guanyl-releasing protein 2 [K12361]
- RASGRP3 (107541820): ras guanyl-releasing protein 3 isoform X1 [K12362]
- RASGRP4 (107532208): RAS guanyl-releasing protein 4 isoform X1 [K12363]
- RAPGEF2 (107527478): rap guanine nucleotide exchange factor 2 [K08018]
- NF1 (107533055): neurofibromin isoform X1 [K08052]
- RASA1 (107535058): ras GTPase-activating protein 1 [K04352]
- RASA2 (107534703): ras GTPase-activating protein 2 isoform X1 [K08053]
- RAP1A (107545324): ras-related protein Rap-1A [K04353]
- RAP1B (107526932): ras-related protein Rap-1b [K07836]
- EGF (107534373): pro-epidermal growth factor [K04357]
- EREG (107534497): proepiregulin [K09784]
- AREG (107534488): amphiregulin [K09782]
- FGF1 (107531500): fibroblast growth factor 1 isoform X1 [K18496]
- FGF2 (107529795): fibroblast growth factor 2 [K18497]
- FGF9 (107536980): fibroblast growth factor 9 [K04358]
- FGF8 (107542543): fibroblast growth factor 8 [K04358]
- FGF17 (107543550): fibroblast growth factor 17 [K04358]
- FGF18 (107540349): fibroblast growth factor 18 [K04358]
- FGF10 (107526261): fibroblast growth factor 10 [K04358]
- FGF5 (107537102): fibroblast growth factor 5 [K04358]
- FGF6 (107538886): fibroblast growth factor 6 [K04358]
- FGF16 (107532758): fibroblast growth factor 16 [K04358]
- FGF7 (107534875): fibroblast growth factor 7 [K04358]
- FGF22 (107538572): fibroblast growth factor 22 [K04358]
- FGF3 (107542168): fibroblast growth factor 3-like [K04358]
- FGF20 (107534042): fibroblast growth factor 20 [K04358]
- FGF19 (107542172): fibroblast growth factor 19 [K22603]
- FGF21 (107531851): fibroblast growth factor 21 [K22429]
- FGF23 (107538868): fibroblast growth factor 23 [K22428]
- NGF (107545260): beta-nerve growth factor [K02582]
- BDNF (107531942): brain-derived neurotrophic factor isoform X1 [K04355]
- NTF3 (107544068): neurotrophin-3 isoform X1 [K04356]
- NTF4 (107531848): neurotrophin-4 [K12457]
- IGF1 (107545147): insulin-like growth factor I isoform X1 [K05459]
- IGF2 (107539909): insulin-like growth factor II [K13769]
- PDGFA (107543141): platelet-derived growth factor subunit A [K04359]
- PDGFB (107531241): platelet-derived growth factor subunit B [K17386]
- PDGFC (107527538): platelet-derived growth factor C isoform X1 [K05450]
- PDGFD (107532411): platelet-derived growth factor D isoform X1 [K05450]
- CSF1 (107545236): macrophage colony-stimulating factor 1 [K05453]
- KITLG (107526843): kit ligand isoform X1 [K05461]
- FLT3LG (107531799): fms-related tyrosine kinase 3 ligand [K05454]
- VEGFA (107536886): vascular endothelial growth factor A isoform X1 [K05448]
- VEGFB (107539800): vascular endothelial growth factor B isoform X1 [K16858]
- PGF (107533829): placenta growth factor isoform X1 [K16859]
- VEGFC (107541939): vascular endothelial growth factor C [K05449]
- VEGFD (107529497): vascular endothelial growth factor D [K05449]
- HGF (107527167): hepatocyte growth factor isoform X1 [K05460]
- ANGPT1 (107546022): angiopoietin-1 isoform X1 [K05465]
- ANGPT2 (107541961): angiopoietin-2 [K05466]
- ANGPT4 (107527767): angiopoietin-4 [K05467]
- EFNA2 (107534535): ephrin-A2 [K05462]
- EFNA5 (107544183): ephrin-A5 isoform X1 [K05462]
- EFNA1 (107543913): ephrin-A1 [K05462]
- EFNA4 (107543917): ephrin-A4 isoform X1 [K05462]
- EFNA3 (107543752): ephrin-A3 isoform X1 [K05462]
- GDNF (107545968): glial cell line-derived neurotrophic factor [K05452]
- NRTN (107525704): neurturin [K25414]
- PSPN (107525679): persephin [K25416]
- EGFR (107525996): epidermal growth factor receptor isoform X1 [K04361; EC 2.7.10.1]
- ERBB2 (107529006): receptor tyrosine-protein kinase erbB-2 [K05083; EC 2.7.10.1]
- ERBB3 (107546211): receptor tyrosine-protein kinase erbB-3 [K05084; EC 2.7.10.1]
- ERBB4 (107524731): receptor tyrosine-protein kinase erbB-4 [K05085; EC 2.7.10.1]
- FGFR1 (107535065): fibroblast growth factor receptor 1 isoform X1 [K04362; EC 2.7.10.1]
- FGFR2 (107532684): fibroblast growth factor receptor 2 isoform X1 [K05093; EC 2.7.10.1]
- FGFR3 (107524118): fibroblast growth factor receptor 3 [K05094; EC 2.7.10.1]
- FGFR4 (107529769): fibroblast growth factor receptor 4 [K05095; EC 2.7.10.1]
- NGFR (107539187): tumor necrosis factor receptor superfamily member 16 [K02583]
- NTRK1 (107543738): high affinity nerve growth factor receptor [K03176; EC 2.7.10.1]
- NTRK2 (107545009): BDNF/NT-3 growth factors receptor [K04360; EC 2.7.10.1]
- INSR (107540632): insulin receptor [K04527; EC 2.7.10.1]
- IGF1R (107527774): insulin-like growth factor 1 receptor isoform X1 [K05087; EC 2.7.10.1]
- PDGFRA (107532710): platelet-derived growth factor receptor alpha isoform X1 [K04363; EC 2.7.10.1]
- PDGFRB (107535230): platelet-derived growth factor receptor beta isoform X1 [K05089; EC 2.7.10.1]
- CSF1R (107535231): macrophage colony-stimulating factor 1 receptor [K05090; EC 2.7.10.1]
- KIT (107532733): mast/stem cell growth factor receptor Kit isoform X1 [K05091; EC 2.7.10.1]
- FLT3 (107534352): receptor-type tyrosine-protein kinase FLT3 [K05092; EC 2.7.10.1]
- FLT1 (107534361): vascular endothelial growth factor receptor 1 [K05096; EC 2.7.10.1]
- FLT4 (107528437): vascular endothelial growth factor receptor 3 [K05097; EC 2.7.10.1]
- KDR (107532764): vascular endothelial growth factor receptor 2 isoform X1 [K05098; EC 2.7.10.1]
- MET (107528536): hepatocyte growth factor receptor [K05099; EC 2.7.10.1]
- TEK (107543094): angiopoietin-1 receptor [K05121; EC 2.7.10.1]
- EPHA2 (107541918): ephrin type-A receptor 2 [K05103; EC 2.7.10.1]
- RET (107532547): proto-oncogene tyrosine-protein kinase receptor Ret [K05126; EC 2.7.10.1]
- GRB2 (107536618): growth factor receptor-bound protein 2 isoform X1 [K04364]
- SOS2 (107525851): son of sevenless homolog 2 [K03099]
- SOS1 (107541780): son of sevenless homolog 1 isoform X1 [K03099]
- HRAS (107542351): GTPase HRas isoform X1 [K02833]
- KRAS (107525258): GTPase KRas [K07827]
- NRAS (107545303): GTPase NRas [K07828]
- RRAS (107531795): ras-related protein R-Ras [K07829]
- RRAS2 (107546716): ras-related protein R-Ras2 isoform X1 [K07830]
- MRAS (107532623): ras-related protein M-Ras [K07831]
- ARAF (107541381): serine/threonine-protein kinase A-Raf [K08845; EC 2.7.11.1]
- BRAF (107531103): serine/threonine-protein kinase B-raf isoform X1 [K04365; EC 2.7.11.1]
- RAF1 (107534729): RAF proto-oncogene serine/threonine-protein kinase [K04366; EC 2.7.11.1]
- MAP2K1 (107533801): dual specificity mitogen-activated protein kinase kinase 1 [K04368; EC 2.7.12.2]
- MAP2K2 (107525695): dual specificity mitogen-activated protein kinase kinase 2 [K04369; EC 2.7.12.2]
- LAMTOR3 (107545525): ragulator complex protein LAMTOR3 [K04370]
- MAPK3 (107541504): LOW QUALITY PROTEIN: mitogen-activated protein kinase 3 [K04371; EC 2.7.11.24]
- MAPK1 (107530451): mitogen-activated protein kinase 1 [K04371; EC 2.7.11.24]
- MKNK2 (107534595): MAP kinase-interacting serine/threonine-protein kinase 2 isoform X1 [K04372; EC 2.7.11.1]
- MKNK1 (107526738): MAP kinase-interacting serine/threonine-protein kinase 1 isoform X1 [K04372; EC 2.7.11.1]
- RPS6KA3 (107526793): ribosomal protein S6 kinase alpha-3 [K04373; EC 2.7.11.1]
- RPS6KA2 (107532955): ribosomal protein S6 kinase alpha-2 [K04373; EC 2.7.11.1]
- RPS6KA6 (107530622): ribosomal protein S6 kinase alpha-6 [K04373; EC 2.7.11.1]
- RPS6KA1 (107539953): ribosomal protein S6 kinase alpha-1 [K04373; EC 2.7.11.1]
- ATF4 (107531265): cyclic AMP-dependent transcription factor ATF-4 [K04374]
- ELK1 (107541393): ETS domain-containing protein Elk-1 [K04375]
- ELK4 (107538796): ETS domain-containing protein Elk-4 [K04376]
- MYC (107539494): myc proto-oncogene protein [K04377]
- SRF (107536933): serum response factor isoform X1 [K04378]
- FOS (107533821): LOW QUALITY PROTEIN: proto-oncogene c-Fos [K04379]
- MAPT (107530997): microtubule-associated protein tau isoform X1 [K04380]
- STMN1 (107539824): stathmin [K04381]
- PLA2G4A (107546298): cytosolic phospholipase A2 isoform X1 [K16342; EC 3.1.1.4]
- PLA2G4D (107536544): cytosolic phospholipase A2 delta [K16342; EC 3.1.1.4]
- PLA2G4F (107536549): cytosolic phospholipase A2 zeta [K16342; EC 3.1.1.4]
- PLA2G4E (107536550): cytosolic phospholipase A2 epsilon [K16342; EC 3.1.1.4]
- JMJD7 (107536561): cytosolic phospholipase A2 beta isoform X1 [K16342; EC 3.1.1.4]
- TNF (107538974): tumor necrosis factor [K03156]
- IL1A (107528654): interleukin-1 alpha [K04383]
- IL1B (107528631): interleukin-1 beta [K04519]
- TGFB1 (107534176): transforming growth factor beta-1 [K13375]
- TGFB2 (107543622): transforming growth factor beta-2 isoform X1 [K13376]
- TGFB3 (107533843): transforming growth factor beta-3 isoform X1 [K13377]
- TNFRSF1A (107544039): tumor necrosis factor receptor superfamily member 1A [K03158]
- IL1R1 (107532712): interleukin-1 receptor type 1 isoform X1 [K04386]
- IL1RAP (107527297): interleukin-1 receptor accessory protein isoform X1 [K04723]
- TGFBR1 (107544970): TGF-beta receptor type-1 isoform X1 [K04674; EC 2.7.11.30]
- TGFBR2 (107526381): TGF-beta receptor type-2 [K04388; EC 2.7.11.30]
- FASLG (107543787): tumor necrosis factor ligand superfamily member 6 [K04389]
- FAS (107543257): tumor necrosis factor receptor superfamily member 6 [K04390]
- CD14 (107537994): monocyte differentiation antigen CD14 [K04391]
- RAC1 (107537599): LOW QUALITY PROTEIN: ras-related C3 botulinum toxin substrate 1 [K04392]
- RAC2 (107545262): ras-related C3 botulinum toxin substrate 2 [K07860]
- RAC3 (107539040): ras-related C3 botulinum toxin substrate 3 [K07861]
- CDC42 (107538414): cell division control protein 42 homolog isoform X1 [K04393]
- 107540891: cell division control protein 42 homolog [K04393]
- TRADD (107537536): tumor necrosis factor receptor type 1-associated DEATH domain protein [K03171]
- CASP3 (107535740): caspase-3 [K02187; EC 3.4.22.56]
- TRAF2 (107536208): TNF receptor-associated factor 2 [K03173; EC 2.3.2.27]
- DAXX (107541596): death domain-associated protein 6 [K02308]
- MYD88 (107524328): myeloid differentiation primary response protein MyD88 [K04729]
- IRAK1 (107538794): interleukin-1 receptor-associated kinase 1 [K04730; EC 2.7.11.1]
- IRAK4 (107528202): interleukin-1 receptor-associated kinase 4 isoform X1 [K04733; EC 2.7.11.1]
- TRAF6 (107531990): TNF receptor-associated factor 6 [K03175; EC 2.3.2.27]
- GADD45B (107534560): growth arrest and DNA damage-inducible protein GADD45 beta [K04402]
- GADD45A (107533887): growth arrest and DNA damage-inducible protein GADD45 alpha [K04402]
- TAB1 (107531263): TGF-beta-activated kinase 1 and MAP3K7-binding protein 1 isoform X1 [K04403]
- TAB2 (107545742): TGF-beta-activated kinase 1 and MAP3K7-binding protein 2 [K04404]
- ECSIT (107533273): evolutionarily conserved signaling intermediate in Toll pathway, mitochondrial [K04405]
- MAP4K3 (107541797): mitogen-activated protein kinase kinase kinase kinase 3 isoform X1 [K04406; EC 2.7.11.1]
- MAP4K4 (107532713): mitogen-activated protein kinase kinase kinase kinase 4 [K04407; EC 2.7.11.1]
- MAP4K1 (107532180): mitogen-activated protein kinase kinase kinase kinase 1 [K04408; EC 2.7.11.1]
- PAK1 (107524443): serine/threonine-protein kinase PAK 1 [K04409; EC 2.7.11.1]
- PAK2 (107527275): serine/threonine-protein kinase PAK 2 [K04410; EC 2.7.11.1]
- STK4 (107530916): serine/threonine-protein kinase 4 isoform X1 [K04411]
- STK3 (107526150): serine/threonine-protein kinase 3 [K04412]
- MAP4K2 (107533555): mitogen-activated protein kinase kinase kinase kinase 2 [K04414; EC 2.7.11.1]
- MAP3K8 (107524427): mitogen-activated protein kinase kinase kinase 8 [K04415; EC 2.7.11.25]
- MAP3K1 (107527145): mitogen-activated protein kinase kinase kinase 1 [K04416; EC 2.7.11.25]
- MAP3K11 (107533546): mitogen-activated protein kinase kinase kinase 11 [K04419; EC 2.7.11.25]
- MAP3K2 (107528582): mitogen-activated protein kinase kinase kinase 2 isoform X1 [K04420; EC 2.7.11.25]
- MAP3K3 (107530487): mitogen-activated protein kinase kinase kinase 3 isoform X1 [K04421; EC 2.7.11.25]
- MAP3K9 (107536244): LOW QUALITY PROTEIN: mitogen-activated protein kinase kinase kinase 9 [K04417; EC 2.7.11.25]
- MAP3K10 (107534150): mitogen-activated protein kinase kinase kinase 10 [K04418; EC 2.7.11.25]
- MAP3K21 (107524234): mitogen-activated protein kinase kinase kinase MLK4 [K17534; EC 2.7.11.25]
- MAP3K12 (107528308): mitogen-activated protein kinase kinase kinase 12 isoform X1 [K04423; EC 2.7.11.25]
- MAP3K13 (107527317): mitogen-activated protein kinase kinase kinase 13 [K04422; EC 2.7.11.25]
- 107546566: mitogen-activated protein kinase kinase kinase MLT-like [K04424; EC 2.7.11.25]
- MAP3K20 (107531250): mitogen-activated protein kinase kinase kinase MLT [K04424; EC 2.7.11.25]
- MAP3K6 (107541967): mitogen-activated protein kinase kinase kinase 6 [K04425; EC 2.7.11.25]
- MAP3K5 (107530984): mitogen-activated protein kinase kinase kinase 5 [K04426; EC 2.7.11.25]
- MAP3K7 (107533446): mitogen-activated protein kinase kinase kinase 7 isoform X1 [K04427; EC 2.7.11.25]
- MAP3K4 (107535728): mitogen-activated protein kinase kinase kinase 4 isoform X1 [K04428; EC 2.7.11.25]
- TAOK3 (107528513): serine/threonine-protein kinase TAO3 [K04429; EC 2.7.11.1]
- TAOK1 (107528797): serine/threonine-protein kinase TAO1 [K04429; EC 2.7.11.1]
- TAOK2 (107541486): serine/threonine-protein kinase TAO2 isoform X1 [K04429; EC 2.7.11.1]
- MAP2K4 (107544551): dual specificity mitogen-activated protein kinase kinase 4 [K04430; EC 2.7.12.2]
- MAP2K7 (107529906): dual specificity mitogen-activated protein kinase kinase 7 isoform X1 [K04431; EC 2.7.12.2]
- MAP2K3 (107542219): dual specificity mitogen-activated protein kinase kinase 3 [K04432; EC 2.7.12.2]
- MAP2K6 (107528394): dual specificity mitogen-activated protein kinase kinase 6 isoform X1 [K04433; EC 2.7.12.2]
- MAPK8IP1 (107530272): C-Jun-amino-terminal kinase-interacting protein 1 [K04434]
- MAPK8IP2 (107536032): C-Jun-amino-terminal kinase-interacting protein 2 [K04435]
- MAPK8IP3 (107533394): C-Jun-amino-terminal kinase-interacting protein 3 isoform X1 [K04436]
- FLNA (107545550): filamin-A [K04437]
- CRK (107535608): adapter molecule crk isoform X1 [K04438]
- CRKL (107530545): crk-like protein [K04438]
- ARRB2 (107528069): beta-arrestin-2 [K04439]
- ARRB1 (107524457): beta-arrestin-1 [K04439]
- MAPK10 (107537133): mitogen-activated protein kinase 10 isoform X1 [K04440; EC 2.7.11.24]
- MAPK8 (107527953): mitogen-activated protein kinase 8 isoform X1 [K04440; EC 2.7.11.24]
- MAPK9 (107528432): mitogen-activated protein kinase 9 isoform X1 [K04440; EC 2.7.11.24]
- MAPK13 (107545565): mitogen-activated protein kinase 13 [K04441; EC 2.7.11.24]
- MAPK14 (107545613): mitogen-activated protein kinase 14 isoform X1 [K04441; EC 2.7.11.24]
- MAPK12 (107536041): mitogen-activated protein kinase 12 [K04441; EC 2.7.11.24]
- MAPK11 (107536051): mitogen-activated protein kinase 11 [K04441; EC 2.7.11.24]
- MAPKAPK5 (107529569): MAP kinase-activated protein kinase 5 [K04442; EC 2.7.11.1]
- MAPKAPK2 (107538913): MAP kinase-activated protein kinase 2 [K04443; EC 2.7.11.1]
- MAPKAPK3 (107540204): MAP kinase-activated protein kinase 3 [K04444; EC 2.7.11.1]
- RPS6KA5 (107531586): LOW QUALITY PROTEIN: ribosomal protein S6 kinase alpha-5 [K04445; EC 2.7.11.1]
- RPS6KA4 (107542786): ribosomal protein S6 kinase alpha-4 [K16510; EC 2.7.11.1]
- CDC25B (107536397): M-phase inducer phosphatase 2 isoform X1 [K05866; EC 3.1.3.48]
- NFATC1 (107541561): nuclear factor of activated T-cells, cytoplasmic 1 [K04446]
- NFATC3 (107527885): nuclear factor of activated T-cells, cytoplasmic 3 isoform X1 [K17333]
- JUN (107536966): transcription factor AP-1 [K04448]
- ATF2 (107532468): cyclic AMP-dependent transcription factor ATF-2 isoform X1 [K04450]
- 107538830: LOW QUALITY PROTEIN: cellular tumor antigen p53-like [K04451]
- TP53 (107544572): cellular tumor antigen p53 [K04451]
- DDIT3 (107546204): DNA damage-inducible transcript 3 protein [K04452]
- MAX (107545703): protein max isoform X1 [K04453]
- MEF2C (107535021): myocyte-specific enhancer factor 2C isoform X1 [K04454]
- HSPB1 (107526554): heat shock protein beta-1 [K04455]
- AKT1 (107542383): RAC-alpha serine/threonine-protein kinase [K04456; EC 2.7.11.1]
- AKT3 (107528331): RAC-gamma serine/threonine-protein kinase isoform X1 [K04456; EC 2.7.11.1]
- AKT2 (107534199): RAC-beta serine/threonine-protein kinase isoform X1 [K04456; EC 2.7.11.1]
- PPM1A (107525917): protein phosphatase 1A [K04457; EC 3.1.3.16]
- PTPRR (107526460): receptor-type tyrosine-protein phosphatase R [K04458; EC 3.1.3.48]
- PTPN5 (107542187): tyrosine-protein phosphatase non-receptor type 5 [K18018; EC 3.1.3.48]
- PTPN7 (107536000): tyrosine-protein phosphatase non-receptor type 7 [K18019; EC 3.1.3.48]
- DUSP1 (107535716): dual specificity protein phosphatase 1 [K21278; EC 3.1.3.16, 3.1.3.48]
- DUSP16 (107525302): dual specificity protein phosphatase 16 [K04459; EC 3.1.3.16, 3.1.3.48]
- DUSP2 (107534513): dual specificity protein phosphatase 2 [K04459; EC 3.1.3.16, 3.1.3.48]
- 107534355: dual specificity protein phosphatase 16-like [K04459; EC 3.1.3.16, 3.1.3.48]
- DUSP8 (107543666): dual specificity protein phosphatase 8 [K04459; EC 3.1.3.16, 3.1.3.48]
- DUSP4 (107534091): dual specificity protein phosphatase 4 [K04459; EC 3.1.3.16, 3.1.3.48]
- DUSP5 (107536435): dual specificity protein phosphatase 5 [K04459; EC 3.1.3.16, 3.1.3.48]
- DUSP7 (107529155): dual specificity protein phosphatase 7 [K04459; EC 3.1.3.16, 3.1.3.48]
- DUSP6 (107538934): dual specificity protein phosphatase 6 isoform X1 [K21946; EC 3.1.3.16, 3.1.3.48]
- DUSP9 (107538789): dual specificity protein phosphatase 9 [K18498; EC 3.1.3.16, 3.1.3.48]
- DUSP10 (107543578): dual specificity protein phosphatase 10 [K20216; EC 3.1.3.16, 3.1.3.48]
- DUSP3 (107528839): dual specificity protein phosphatase 3 [K17614; EC 3.1.3.16, 3.1.3.48]
- PPP5C (107536763): serine/threonine-protein phosphatase 5 [K04460; EC 3.1.3.16]
- PPM1B (107530348): protein phosphatase 1B isoform X1 [K04461; EC 3.1.3.16]
- 107539014: LOW QUALITY PROTEIN: heat shock 70 kDa protein 1-like [K03283]
- 107538950: heat shock 70 kDa protein 1 [K03283]
- HSPA8 (107540605): heat shock cognate 71 kDa protein [K03283]
- MECOM (107539280): MDS1 and EVI1 complex locus protein EVI1 isoform X1 [K04462; EC 2.1.1.367]
- MAP2K5 (107525835): dual specificity mitogen-activated protein kinase kinase 5 isoform X1 [K04463; EC 2.7.12.2]
- MAPK7 (107524519): mitogen-activated protein kinase 7 [K04464; EC 2.7.11.24]
- NR4A1 (107528285): nuclear receptor subfamily 4 group A member 1 [K04465]
- MAP3K14 (107528876): mitogen-activated protein kinase kinase kinase 14 [K04466; EC 2.7.11.25]
- CHUK (107542599): inhibitor of nuclear factor kappa-B kinase subunit alpha isoform X1 [K04467; EC 2.7.11.10]
- IKBKB (107523913): inhibitor of nuclear factor kappa-B kinase subunit beta isoform X1 [K07209; EC 2.7.11.10]
- IKBKG (107544156): NF-kappa-B essential modulator [K07210]
- NLK (107528767): serine/threonine-protein kinase NLK [K04468; EC 2.7.11.24]
- NFKB1 (107545508): nuclear factor NF-kappa-B p105 subunit isoform X1 [K02580]
- NFKB2 (107542628): nuclear factor NF-kappa-B p100 subunit isoform X1 [K04469]
- RELA (107533544): transcription factor p65 [K04735]
- RELB (107536743): transcription factor RelB [K09253]

[Compounds on the reference map, across all species]
Calcium cation; Diacylglycerol; Lipopolysaccharide; 3',5'-Cyclic AMP; D-myo-Inositol 1,4,5-trisphosphate

This pathway is MAPK signaling pathway - Miniopterus natalensis (Natal long-fingered bat).
KEGG pathway mna04010
Class: Environmental Information Processing > Signal transduction

The mitogen-activated protein kinase (MAPK) cascade is a highly conserved module that is involved in various cellular functions, including cell proliferation, differentiation and migration. Mammals express at least four distinctly regulated groups of MAPKs, extracellular signal-related kinases (ERK)-1/2, Jun amino-terminal kinases (JNK1/2/3), p38 proteins (p38alpha/beta/gamma/delta) and ERK5, that are activated by specific MAPKKs: MEK1/2 for ERK1/2, MKK3/6 for the p38, MKK4/7 (JNKK1/2) for the JNKs, and MEK5 for ERK5. Each MAPKK, however, can be activated by more than one MAPKKK, increasing the complexity and diversity of MAPK signalling. Presumably each MAPKKK confers responsiveness to distinct stimuli. For example, activation of ERK1/2 by growth factors depends on the MAPKKK c-Raf, but other MAPKKKs may activate ERK1/2 in response to pro-inflammatory stimuli.

[Related pathways]
- Phosphatidylinositol signaling system; Cell cycle; p53 signaling pathway; Apoptosis; Wnt signaling pathway; TNF signaling pathway
